Organism: Dicrurus megarhynchus. Proteins placed by automatic annotation (unreviewed entries).

Member: ribonucleoside-diphosphate reductase (EC 1.17.4.1). Genes: Rrm1_1 (DICMEG_R13630, A0A7K9ZBK4)
  a 2'-deoxyribonucleoside 5'-diphosphate + [thioredoxin]-disulfide + H2O = a ribonucleoside 5'-diphosphate + [thioredoxin]-dithiol [RHEA:23252]

Pathway: DNA replication (genetic information processing) in Dicrurus megarhynchus.
